Alanine and Aspartate Metabolism in Gordonia rhizosphera NBRC 16068
Subsystem of EMBL GEMs Gordonia rhizosphera NBRC 16068, a genome-scale metabolic model of Gordonia rhizosphera NBRC 16068. It holds 7 reactions and 11 genes.
The model file names no subsystems; reactions are grouped by the subsystem or pathway that their identifiers have in BiGG, VMH, KEGG or MetaCyc, so a group may be only a fragment of its pathway.

- L-Alanine <=> D-Alanine in the cytosol. Alanine racemase (EC 5.1.1.1), encoded by WP_006330418.1.
- 2-Oxoglutarate + L-Alanine <=> L-Glutamate + Pyruvate in the cytosol. L-alanine transaminase (EC 2.6.1.2), encoded by WP_006334339.1 or WP_051998928.1.
- 2-Oxoglutarate + L-Aspartate <=> L-Glutamate + Oxaloacetate in the cytosol. Aspartate transaminase (EC 2.6.1.1), encoded by WP_006337581.1 or WP_006339301.1.
- L-Asparagine + H2O => L-Aspartate + Ammonium in the cytosol. L-asparaginase (EC 3.5.1.38), encoded by WP_006333128.1.
- L-Aspartate + ATP + L-Glutamine + H2O => AMP + L-Asparagine + L-Glutamate + H+ + Diphosphate in the cytosol. Asparagine synthase (glutamine-hydrolysing) (EC 6.3.5.4), encoded by WP_006332436.1 or WP_006333227.1.
- L-Aspartate + H2O + O2 => Hydrogen peroxide + Ammonium + Oxaloacetate in the cytosol. L-aspartate oxidase (EC 1.4.3.2), encoded by WP_006336801.1 or WP_083877466.1.
- L-Aspartate => Fumarate + Ammonium in the cytosol. L-aspartase (EC 4.3.1.1), encoded by WP_006337671.1.

Genes: WP_006330418.1, WP_006334339.1, WP_051998928.1, WP_006333128.1, WP_006332436.1, WP_006333227.1, WP_006336801.1, WP_083877466.1, WP_006337671.1, WP_006337581.1, WP_006339301.1